L-methionine biosynthesis via de novo pathway in Lactonifactor longoviformis DSM 17459

Class: Amino-acid biosynthesis. Proteins placed by automatic annotation (unreviewed entries).

Sub-pathway: L-homoserine from L-aspartate
Step 1 of 3: aspartate kinase (EC 2.7.2.4). Genes: SAMN02745158_00232 (A0A1M4SRN3), SAMN02745158_01080 (A0A1M4V1H7)
  L-aspartate + ATP = 4-phospho-L-aspartate + ADP [RHEA:23776]
Step 3 of 3: homoserine dehydrogenase (EC 1.1.1.3). Genes: SAMN02745158_01078 (A0A1M4V1M0), SAMN02745158_02025 (A0A1M4XMP5)
  L-homoserine + NADP(+) = L-aspartate 4-semialdehyde + NADPH + H(+) [RHEA:15761]

Sub-pathway: O-acetyl-L-homoserine from L-homoserine
Step 1 of 1: homoserine O-acetyltransferase (EC 2.3.1.31). Genes: metAA (SAMN02745158_00062, A0A1M4SDV7)
  L-homoserine + acetyl-CoA = O-acetyl-L-homoserine + CoA [RHEA:13701]
